# Lipid metabolism > galactolipid and sulfolipid biosynthesis > digalactosyldiacylglycerol synthase (DGD)

Organism: Solanum lycopersicum
Source: MapMan bin assignment (MapMan store resource 539)

Genes assigned to this bin (4):
- LOC101247974 (digalactosyldiacylglycerol synthase 1, chloroplastic-like)
- LOC101250748 (digalactosyldiacylglycerol synthase 2, chloroplastic)
- LOC101258305 (digalactosyldiacylglycerol synthase 2, chloroplastic)
- LOC101266854 (digalactosyldiacylglycerol synthase 1, chloroplastic-like)

Identifier: 5.3.3
Parent bin: Lipid metabolism > galactolipid and sulfolipid biosynthesis
